Motor proteins - Oncorhynchus nerka (sockeye salmon)
KEGG pathway one04814
Organism: Oncorhynchus nerka (sockeye salmon) (Eukaryotes > Animals > Fishes > other Teleostei)
The steps and any description are KEGG's general ones. This genome's genes are matched to them by orthology.
Class: Cellular Processes > Cell motility

Genes:
  115101055: tubulin alpha chain, testis-specific-like [K07374]
  115101056: tubulin alpha chain, testis-specific isoform X1 [K07374]
  115102399: tubulin alpha-8 chain-like isoform X1 [K07374]
  115102512: tubulin alpha-1B chain-like [K07374]
  115102514: tubulin alpha chain-like [K07374]
  115106030: tubulin alpha-8 chain-like [K07374]
  115106037: tubulin alpha chain-like [K07374]
  si:ch211-114n24.6 (115117342): tubulin alpha chain-like [K07374]
  115125303: tubulin alpha chain [K07374]
  115132043: tubulin alpha chain-like [K07374]
  115132370: tubulin alpha-8 chain-like [K07374]
  115132468: tubulin alpha chain isoform X1 [K07374]
  115134100: tubulin alpha-8 chain-like [K07374]
  115141048: tubulin alpha-1C chain [K07374]
  115141053: tubulin alpha chain-like [K07374]
  115143076: tubulin alpha chain-like [K07374]
  115143077: tubulin alpha chain-like [K07374]
  115143078: tubulin alpha-1C chain-like [K07374]
  115102997: tubulin beta-2A chain-like [K07375]
  115104337: tubulin beta-4B chain-like [K07375]
  115104338: tubulin beta-4B chain-like [K07375]
  115105125: tubulin beta-5 chain-like isoform X1 [K07375]
  tubb2b (115111450): tubulin beta-1 chain [K07375]
  115112547: tubulin beta-3 chain-like [K07375]
  115112550: tubulin beta-3 chain-like [K07375]
  115113075: tubulin beta chain-like [K07375]
  115114513: tubulin beta-2A chain-like [K07375]
  tubb4ba (115118920): tubulin beta-4B chain [K07375]
  115120161: tubulin beta chain [K07375]
  115128374: tubulin beta chain [K07375]
  115129376: tubulin beta-4B chain-like [K07375]
  115129618: tubulin beta-4B chain-like [K07375]
  tubb6 (115130428): tubulin beta-5 chain [K07375]
  115130603: tubulin beta-4B chain-like [K07375]
  115131622: tubulin beta chain [K07375]
  115134368: tubulin beta-4B chain-like [K07375]
  115139866: tubulin beta-1 chain [K07375]
  115140944: tubulin beta chain-like isoform X1 [K07375]
  115143511: tubulin beta-6 chain-like isoform X1 [K07375]
  myo3b (115108919): myosin-IIIb isoform X1 [K08834; EC 2.7.11.1]
  myo3a (115130291): myosin-IIIb-like isoform X1 [K08834; EC 2.7.11.1]
  115103705: LOW QUALITY PROTEIN: myosin-10-like [K10352]
  115104281: myosin-10-like isoform X1 [K10352]
  115110462: myosin-10-like isoform X1 [K10352]
  115110594: myosin-9-like isoform X1 [K10352]
  115122609: myosin-9-like isoform X1 [K10352]
  115142394: myosin-11-like isoform X1 [K10352]
  115142397: myosin-11-like isoform X1 [K10352]
  115142433: myosin-9-like isoform X1 [K10352]
  115142439: myosin-9-like isoform X1 [K10352]
  115142441: myosin-10-like isoform X1 [K10352]
  115141255: actin, other eukaryote [K10355]
  115105670: unconventional myosin-Ic-like isoform X1 [K10356]
  115106464: unconventional myosin-Id-like [K10356]
  myo1f (115108380): unconventional myosin-If-like [K10356]
  115111174: unconventional myosin-Ib-like isoform X1 [K10356]
  115111332: unconventional myosin-Ih-like [K10356]
  115112264: unconventional myosin-Ie-like isoform X1 [K10356]
  115113649: unconventional myosin-Ie-like isoform X1 [K10356]
  115115174: LOW QUALITY PROTEIN: unconventional myosin-Ig-like [K10356]
  115124855: unconventional myosin-Ih-like isoform X1 [K10356]
  115129786: unconventional myosin-Ib-like isoform X1 [K10356]
  115131384: unconventional myosin-Ig-like isoform X1 [K10356]
  115135789: unconventional myosin-Ic-like isoform X1 [K10356]
  115136999: unconventional myosin-Ic-like [K10356]
  115141592: unconventional myosin-Ic-like isoform X1 [K10356]
  115143890: unconventional myosin-Id [K10356]
  115144955: unconventional myosin-If-like [K10356]
  115105868: unconventional myosin-Vb-like isoform X1 [K10357]
  si:dkey-110c1.10 (115108304): unconventional myosin-Vb-like [K10357]
  115118371: LOW QUALITY PROTEIN: unconventional myosin-Vc-like [K10357]
  myo5b (115125700): unconventional myosin-Vb-like isoform X1 [K10357]
  115127315: unconventional myosin-Va-like [K10357]
  115107637: unconventional myosin-VI-like isoform X1 [K10358]
  myo6b (115138317): unconventional myosin-VI-like isoform X1 [K10358]
  115139611: unconventional myosin-VI-like isoform X1 [K10358]
  115146398: unconventional myosin-VI-like isoform X1 [K10358]
  115136052: unconventional myosin-VIIa-like isoform X1 [K10359]
  115137785: LOW QUALITY PROTEIN: unconventional myosin-VIIa-like [K10359]
  115109185: unconventional myosin-IXb-like isoform X1 [K10360]
  115117253: unconventional myosin-XVIIIb-like [K10362]
  capza1b (115101981): F-actin-capping protein subunit alpha-1-like [K10364]
  115109661: F-actin-capping protein subunit alpha-2-like [K10364]
  capza2 (115133972): F-actin-capping protein subunit alpha-2 [K10364]
  115136016: F-actin-capping protein subunit alpha-1-like [K10364]
  115143480: F-actin-capping protein subunit alpha-1 [K10364]
  115139455: F-actin-capping protein subunit beta isoforms 1 and 2 isoform X1 [K10365]
  capzb (115143211): F-actin-capping protein subunit beta isoforms 1 and 2 isoform X1 [K10365]
  115135751: troponin I, slow skeletal muscle-like isoform X1 [K10371]
  tnnt1 (115106618): troponin T, slow skeletal muscle [K10372]
  115110059: troponin T, slow skeletal muscle [K10372]
  115109414: tropomyosin alpha-1 chain-like isoform X1 [K10373]
  115117594: tropomyosin alpha-1 chain isoform X1 [K10373]
  115134247: tropomyosin alpha-1 chain-like isoform X1 [K10373]
  tpm2 (115119596): tropomyosin 2 [K10374]
  115104151: tubulin gamma-1 chain [K10389]
  tubd1 (115136694): tubulin delta [K10390]
  tube1 (115139504): tubulin epsilon [K10391]
  115127730: kinesin-like protein KIF2A isoform X1 [K10393]
  kif3a (115118731): kinesin family member 3A [K10394]
  115123949: kinesin family member 3A [K10394]
  115102154: kinesin heavy chain-like isoform X1 [K10396; EC 5.6.1.3]
  115102838: kinesin-1 heavy chain isoform X1 [K10396; EC 5.6.1.3]
  115105111: kinesin-1 heavy chain-like [K10396; EC 5.6.1.3]
  kif5c (115110020): kinesin heavy chain isoform X1 [K10396; EC 5.6.1.3]
  115130441: kinesin-1 heavy chain [K10396; EC 5.6.1.3]
  kif5aa (115131927): kinesin heavy chain-like isoform X1 [K10396; EC 5.6.1.3]
  115135305: kinesin heavy chain-like isoform X1 [K10396; EC 5.6.1.3]
  kif6 (115113433): kinesin family member 6/9 [K10397]
  kif9 (115130337): kinesin family member 6/9 [K10397]
  115113167: kinesin-like protein KIF11 [K10398]
  kif15 (115138561): kinesin family member 15 [K10400]
  zgc:56231 (115130300): kinesin-like protein KIF20A isoform X1 [K10402]
  kif22 (115106729): kinesin-like protein KIF22 [K10403]
  kif26aa (115129285): kinesin-like protein KIF26A isoform X1 [K10404]
  115146194: kinesin-like protein KIF26A isoform X1 [K10404]
  kifc1 (115128377): carboxy-terminal kinesin 2-like isoform X1 [K10405; EC 5.6.1.4]
  115103965: kinesin light chain 1-like isoform X1 [K10407]
  115107870: kinesin light chain 1-like isoform X1 [K10407]
  115133378: kinesin light chain 2-like [K10407]
  115135363: kinesin light chain 1-like isoform X1 [K10407]
  115136925: kinesin light chain 1-like [K10407]
  115137932: kinesin light chain 2-like [K10407]
  115138583: kinesin light chain 1 isoform X1 [K10407]
  115141671: kinesin light chain 1-like [K10407]
  115142649: kinesin light chain 1-like isoform X1 [K10407]
  115146143: kinesin light chain 1-like isoform X1 [K10407]
  dnah12 (115101857): dynein axonemal heavy chain [K10408]
  dnah9l (115102744): dynein axonemal heavy chain [K10408]
  dnah3 (115107193): dynein axonemal heavy chain [K10408]
  dnah7 (115107565): dynein axonemal heavy chain [K10408]
  dnah10 (115111209): dynein axonemal heavy chain [K10408]
  115114066: dynein axonemal heavy chain [K10408]
  115131042: dynein axonemal heavy chain [K10408]
  dnah2 (115133848): dynein axonemal heavy chain [K10408]
  dnah14 (115138846): dynein axonemal heavy chain [K10408]
  dnah8 (115139177): dynein axonemal heavy chain [K10408]
  115142194: dynein axonemal heavy chain [K10408]
  dnah1 (115142344): dynein axonemal heavy chain [K10408]
  dnah9 (115144136): dynein axonemal heavy chain [K10408]
  dnah17 (115144436): dynein axonemal heavy chain [K10408]
  dnai1.2 (115143017): dynein axonemal intermediate chain 1 [K10409]
  dnali1 (115105471): dynein axonemal light intermediate chain 1 [K10410]
  dnal1 (115119104): dynein axonemal light chain 1 [K10411]
  dync1h1 (115146443): cytoplasmic dynein 1 heavy chain 1 isoform X1 [K10413]
  dync2h1 (115141322): dynein cytoplasmic 2 heavy chain [K10414]
  115102316: cytoplasmic dynein 1 intermediate chain 2-like isoform X1 [K10415]
  115102742: cytoplasmic dynein 1 intermediate chain 2-like isoform X1 [K10415]
  dync2li1 (115119610): dynein cytoplasmic 2 light intermediate chain [K10417]
  dynll2a (115136750): dynein light chain 2, cytoplasmic isoform X1 [K10418]
  115140186: dynein light chain 1, cytoplasmic-like [K10418]
  dynlrb2 (115109493): dynein light chain roadblock-type 2 [K10419]
  dynlrb1 (115142885): dynein light chain roadblock-type 1 [K10419]
  dctn4 (115122571): dynactin 4 [K10426]
  115126756: dynactin 6 [K10428]
  dctn6 (115133673): dynactin 6 [K10428]
  dnai2b (115119631): dynein axonemal intermediate chain 2 [K11143]
  115139999: centromeric protein E [K11498]
  115120007: troponin I, fast skeletal muscle-like [K12043]
  115134459: troponin I, fast skeletal muscle-like isoform X1 [K12043]
  115134463: troponin I, fast skeletal muscle-like [K12043]
  115144808: troponin I, fast skeletal muscle-like [K12043]
  115144810: uncharacterized protein LOC115144810 isoform X1 [K12043]
  115144811: troponin I, fast skeletal muscle-like [K12043]
  115144841: troponin I, fast skeletal muscle-like [K12043]
  115134454: troponin T, fast skeletal muscle isoforms-like isoform X1 [K12046]
  115106359: actin, aortic smooth muscle-like [K12313]
  115144049: actin, aortic smooth muscle [K12313]
  115107517: actin, alpha cardiac-like [K12314]
  acte1 (115109682): actin, alpha cardiac muscle 1-like [K12314]
  115112847: actin, alpha skeletal muscle 2-like [K12314]
  115124047: actin, alpha cardiac muscle 1-like [K12314]
  115131447: actin, alpha cardiac muscle 1-like [K12314]
  115138467: actin, alpha cardiac-like [K12314]
  actc1a (115139148): actin, alpha cardiac [K12314]
  115142494: actin, alpha skeletal muscle 2-like [K12314]
  115142495: actin, alpha skeletal muscle 2-like [K12314]
  115144313: actin, alpha skeletal muscle 2-like [K12314]
  115145380: actin, alpha cardiac-like [K12314]
  actc1 (115146082): actin, alpha cardiac muscle 1 [K12314]
  myo10 (115114052): myosin X [K12559]
  115129875: myosin X [K12559]
  115109849: myosin light chain 4 [K12750]
  115102695: myosin light polypeptide 6 isoform X1 [K12751]
  115132503: myosin light polypeptide 6-like [K12751]
  115139781: myosin light polypeptide 6 [K12751]
  115143176: myosin light polypeptide 6-like isoform X1 [K12751]
  115117618: myosin regulatory light chain 5 [K12753]
  115142782: myosin regulatory light polypeptide 9 [K12755]
  115143463: myosin regulatory light polypeptide 9-like [K12755]
  115105170: myosin regulatory light polypeptide 9-like [K12757]
  myl12.1 (115130376): myosin regulatory light polypeptide 9 [K12757]
  mylpfa (115110775): myosin regulatory light chain 2, skeletal muscle isoform type 2-like [K12758]
  115110779: myosin regulatory light chain 2, skeletal muscle isoform type 2-like [K12758]
  115138731: StAR-related lipid transfer protein 9 [K16491]
  stard9 (115146761): StAR-related lipid transfer protein 9 [K16491]
  actr1b (115101024): beta-centractin-like [K16575]
  115111569: beta-centractin-like isoform X1 [K16575]
  115120972: beta-centractin-like [K16575]
  actr1b (115140008): beta-centractin [K16575]
  kif23 (115134825): kinesin family member 23 [K17387]
  myo16 (115127314): myosin XVI [K17481]
  115104847: myosin-7-like [K17751]
  115138337: kinesin-like protein KIF13B isoform X1 [K17914]
  115140369: kinesin-like protein KIF13B [K17914]
  115146381: kinesin-like protein KIF13B [K17914]
  kif14 (115108050): kinesin family member 14 [K17915]
  115103868: kinesin-like protein KIF16B isoform X1 [K17916]
  kif25 (115140461): kinesin family member 25 [K18627]
  115120692: kinesin-like protein KIF3B isoform X1 [K20196]
  kif17 (115138659): kinesin family member 17 [K20198]
  115133947: kinesin-like protein KIF21A isoform X1 [K24185]
  kif21b (115135492): kinesin-like protein KIF21B isoform X1 [K24185]
  kif27 (115111344): kinesin family member 27 [K24186]
  115140654: kinesin family member 27 [K24186]
  115142999: myosin heavy chain, fast skeletal muscle-like [K24220]
  dnai3 (115108644): dynein axonemal intermediate chain 3 [K24722]
  dnai4 (115108656): dynein axonemal intermediate chain 4 [K24723]
  kifap3a (115108680): kinesin-associated protein 3 [K25388]
  115145309: kinesin-associated protein 3 [K25388]
  115106582: dynein light chain Tctex-type 2 [K25419]
  115113936: dynein light chain Tctex-type 4 [K25420]
  dynlt5 (115117256): dynein light chain Tctex-type 5 [K25421]
  myo19 (115136238): myosin XIX [K25838]
  115113814: kinesin family member 19 [K26157]
  kif19 (115144270): kinesin family member 19 [K26157]
